EMBL GEMs Hymenobacter terrenus MIMtkLc17: Histidine metabolism
Organism: Hymenobacter terrenus MIMtkLc17
14 reactions and 8 genes.
The model file names no subsystems; reactions are grouped by the subsystem or pathway that their identifiers have in BiGG, VMH, KEGG or MetaCyc, so a group may be only a fragment of its pathway.

- Allantoate + H2O ⇌ (-)-Ureidoglycolate + Urea in the cytosol. Allantoate amidinohydrolase  reversible (EC 3.5.3.4), no gene assigned.
- H+ + H2O + N-Formimidoyl-L-glutamate → L-Glutamate + Formamide in the cytosol. Formimidoylglutamase (EC 3.5.3.8), no gene assigned.
- L-Glutamate + 3-(Imidazol-4-yl)-2-oxopropyl phosphate → 2-Oxoglutarate + L-Histidinol phosphate in the cytosol. Histidinol-phosphate transaminase (EC 2.6.1.9), no gene assigned.
- H2O + L-Histidinol phosphate → L-Histidinol + Phosphate in the cytosol. Histidinol-phosphatase (EC 3.1.3.15), encoded by WP_046242530.1 or WP_046247061.1.
- H2O + L-Histidinol + 2 NAD+ → 3 H+ + L-Histidine + 2 NADH in the cytosol. Histidinol dehydrogenase (EC 1.1.1.23), no gene assigned.
- L-Histidine → Ammonium + Urocanate in the cytosol. Histidase r (EC 4.3.1.3), encoded by WP_046242764.1.
- H2O + Urocanate → 4-Imidazolone-5-propanoate in the cytosol. Urocanase (EC 4.2.1.49), no gene assigned.
- ATP + Alpha-D-Ribose 5-phosphate ⇌ AMP + H+ + 5-Phospho-alpha-D-ribose 1-diphosphate in the cytosol. Phosphoribosylpyrophosphate synthetase (EC 2.7.6.1), encoded by WP_046245812.1.
- ATP + 5-Phospho-alpha-D-ribose 1-diphosphate → Diphosphate + 1-(5-Phosphoribosyl)-ATP in the cytosol. ATP phosphoribosyltransferase (EC 2.4.2.17), encoded by WP_046242529.1.
- H2O + 1-(5-Phosphoribosyl)-ATP → H+ + Diphosphate + 1-(5-Phosphoribosyl)-AMP in the cytosol. Phosphoribosyl-ATP pyrophosphatase (EC 3.6.1.31), encoded by WP_046243048.1.
- H2O + 1-(5-Phosphoribosyl)-AMP → 1-(5-Phosphoribosyl)-5-[(5-phosphoribosylamino)methylideneamino]imidazole-4-carboxamide in the cytosol. Phosphoribosyl-AMP cyclohydrolase (EC 3.5.4.19), encoded by WP_046243048.1.
- 1-(5-Phosphoribosyl)-5-[(5-phosphoribosylamino)methylideneamino]imidazole-4-carboxamide ⇌ 5-[(5-phospho-1-deoxyribulos-1-ylamino)methylideneamino]-1-(5-phosphoribosyl)imidazole-4-carboxamide in the cytosol. 1-(5-phosphoribosyl)-5-[(5-phosphoribosylamino)methylideneamino)imidazole-4-carboxamide isomerase (EC 5.3.1.16), encoded by WP_046242532.1.
- L-Glutamine + 5-[(5-phospho-1-deoxyribulos-1-ylamino)methylideneamino]-1-(5-phosphoribosyl)imidazole-4-carboxamide → 5-Amino-1-(5-Phospho-D-ribosyl)imidazole-4-carboxamide + D-erythro-1-(Imidazol-4-yl)glycerol 3-phosphate + L-Glutamate + H+ in the cytosol. Imidazole-glycerol-3-phosphate synthase (EC 4.1.3.-), encoded by WP_046242533.1.
- D-erythro-1-(Imidazol-4-yl)glycerol 3-phosphate → H2O + 3-(Imidazol-4-yl)-2-oxopropyl phosphate in the cytosol. Imidazoleglycerol-phosphate dehydratase (EC 4.2.1.19), encoded by WP_046242530.1.

Genes: WP_046242529.1, WP_046242764.1, WP_046242530.1, WP_046247061.1, WP_046242533.1, WP_046243048.1, WP_046242532.1, WP_046245812.1